Folate biosynthesis - Ningiella algicola
KEGG pathway nix00790
Organism: Ningiella algicola (Prokaryotes > Bacteria > other Gammaproteobacteria > Ningiella)
Genes are placed on KEGG's reference pathway by orthology. The organism may not use every step.
Only part of this genome's gene assignments is listed here.
Class: Metabolism > Metabolism of cofactors and vitamins

Reactions
  GTP => 2,5-Diamino-6-(5-phospho-D-ribosylamino)pyrimidin-4(3H)-one. GTP + 4 H2O <=> Formate + 2,5-Diamino-6-(5-phospho-D-ribosylamino)pyrimidin-4(3H)-one + 2 Orthophosphate (R00425, EC 3.5.4.25). Catalysed by 3,4-dihydroxy 2-butanone 4-phosphate synthase / GTP cyclohydrolase II: ribBA (PN836_018215).
  7-Carboxy-7-carbaguanine => 7-Cyano-7-carbaguanine. 2 ATP + Ammonia + 7-Carboxy-7-carbaguanine <=> 2 AMP + 2 Diphosphate + 7-Cyano-7-carbaguanine (R09978, EC 6.3.4.20). Catalysed by 7-cyano-7-deazaguanine synthase: queC (PN836_000680).
  Chorismate => 4-Amino-4-deoxychorismate. Chorismate + L-Glutamine <=> 4-Amino-4-deoxychorismate + L-Glutamate (R01716, EC 2.6.1.85). Catalysed by para-aminobenzoate synthetase component I: pabB (PN836_003945).
